Lipopolysaccharide biosynthesis in Aeromonas simiae

Class: Bacterial outer membrane biogenesis. Proteins placed by automatic annotation (unreviewed entries).

Member: 3-deoxy-8-phosphooctulonate synthase (EC 2.5.1.55). Genes: kdsA (FE240_13860, A0A5J6WXG4)
  D-arabinose 5-phosphate + phosphoenolpyruvate + H2O = 3-deoxy-alpha-D-manno-2-octulosonate-8-phosphate + phosphate [RHEA:14053]
Member: Kdo2-lipid IVA acyltransferase (EC 2.3.1.241). Genes: lpxL (FE240_01860, A0A5J6WUJ5)
  an alpha-Kdo-(2->4)-alpha-Kdo-(2->6)-lipid IVA + a fatty acyl-[ACP] = an alpha-Kdo-(2->4)-alpha-Kdo-(2->6)-(acyl)-lipid IVA + holo-[ACP] [RHEA:69396]
Member: acyl-Kdo2-lipid IVA acyltransferase (EC 2.3.1.243). Genes: lpxM (FE240_07685, A0A5J6WUI2), msbB (FE240_04615, A0A5J6X235)
  an alpha-Kdo-(2->4)-alpha-Kdo-(2->6)-(acyl)-lipid IVA + a fatty acyl-[ACP] = an alpha-Kdo-(2->4)-alpha-Kdo-(2->6)-lipid A + holo-[ACP] [RHEA:69400]
